Glycogen biosynthesis in Sapayoa aenigma

Class: Glycan biosynthesis. Proteins placed by automatic annotation (unreviewed entries).

Member: glycogen(starch) synthase (EC 2.4.1.11). Genes: Gys2 (SAPAEN_R07781, A0A7K7SPE3)
  [(1->4)-alpha-D-glucosyl](n) + UDP-alpha-D-glucose = [(1->4)-alpha-D-glucosyl](n+1) + UDP + H(+) [RHEA:18549]
Member: UTP--glucose-1-phosphate uridylyltransferase (EC 2.7.7.9). Genes: Ugp2 (SAPAEN_R08414, A0A7K7TAQ0)
  alpha-D-glucose 1-phosphate + UTP + H(+) = UDP-alpha-D-glucose + diphosphate [RHEA:19889]
